Organism: Aquilegia oxysepala
Source: MapMan bin assignment (PLAZA 5.0)

Subunit alpha (3):
Aqoxy1G01179, Aqoxy1G01430, Aqoxy2G01794

Subunit beta (2):
Aqoxy3G00586_Aqoxy3G00587, Aqoxy7G03904

MapMan bin: Photosynthesis > photophosphorylation > chlororespiration > NADH dehydrogenase-like (NDH) complex > assembly and maintenance > Cpn60 chaperonin heterodimer
Identifier: 1.1.8.1.6.2
Parent bin: Photosynthesis > photophosphorylation > chlororespiration > NADH dehydrogenase-like (NDH) complex > assembly and maintenance
Child terms with annotated genes: Photosynthesis > photophosphorylation > chlororespiration > NADH dehydrogenase-like (NDH) complex > assembly and maintenance > Cpn60 chaperonin heterodimer > subunit alpha (3); Photosynthesis > photophosphorylation > chlororespiration > NADH dehydrogenase-like (NDH) complex > assembly and maintenance > Cpn60 chaperonin heterodimer > subunit beta (2)
